A KEGG organism pathway
Organism: Xylophilus rhododendri (Prokaryotes > Bacteria > Betaproteobacteria > Xylophilus)
Genes are placed on KEGG's reference pathway by orthology. The organism may not use every step.

Reaction sequence 1 (genes listed for only part of it):
Step 1: Hydroxyproline <=> cis-4-Hydroxy-D-proline (R03296, EC 5.1.1.8). Catalysed by 4-hydroxyproline epimerase: GT347_16785.
Step 2: cis-4-Hydroxy-D-proline => 1-Pyrroline-4-hydroxy-2-carboxylate. Reaction R11428. No gene is listed for this step.
Step 3: 1-Pyrroline-4-hydroxy-2-carboxylate => 2,5-Dioxopentanoate. 1-Pyrroline-4-hydroxy-2-carboxylate + H2O <=> 2,5-Dioxopentanoate + Ammonia (R02280, EC 3.5.4.22). Catalysed by 1-pyrroline-4-hydroxy-2-carboxylate deaminase: GT347_16790.
Step 4: 2,5-Dioxopentanoate => 2-Oxoglutarate. Reaction R00264. No gene is listed for this step.

Further reactions:
- D-Alanine => D-Alanyl-D-alanine. ATP + 2 D-Alanine <=> ADP + Orthophosphate + D-Alanyl-D-alanine (R01150, EC 6.3.2.4). Catalysed by D-alanine-D-alanine ligase: ddlA (GT347_06975), GT347_18260.
- L-Aspartate <=> D-Aspartate (R00491, EC 5.1.1.13). Catalysed by aspartate racemase: GT347_12375.
- D-Glutamine => D-Glutamate. D-Glutamine + H2O <=> D-Glutamate + Ammonia (R01579, EC 3.5.1.2, 3.5.1.38). Catalysed by glutaminase: GT347_00570; glutamin-(asparagin-)ase: GT347_15600.
- D-Glutamate => UDP-N-acetylmuramoyl-L-alanyl-D-glutamate. ATP + UDP-N-acetylmuramoyl-L-alanine + D-Glutamate <=> ADP + Orthophosphate + UDP-N-acetylmuramoyl-L-alanyl-D-glutamate (R02783, EC 6.3.2.9). Catalysed by UDP-N-acetylmuramoylalanine--D-glutamate ligase: GT347_18240.
- N-Acetyl-D-glutamate <=> N-Acetyl-L-glutamate (R13097, EC 5.1.1.25). Catalysed by L-Ala-D/L-Glu epimerase / N-acetyl-D-glutamate racemase: GT347_16650.
- L-Glutamate <=> D-Glutamate (R00260, EC 5.1.1.3). Catalysed by glutamate racemase: murI (GT347_23515).
- D-Serine <=> Pyruvate. D-Serine <=> Pyruvate + Ammonia (R00221, EC 4.3.1.18). Catalysed by D-serine dehydratase: GT347_11710.
- D-Phenylalanine => Phenylpyruvate. D-Phenylalanine + H2O + Quinone <=> Phenylpyruvate + Ammonia + Hydroquinone (R01374, EC 1.4.5.1). Catalysed by D-amino-acid dehydrogenase: GT347_03155, GT347_05270, GT347_11790.
- D-Threonine <=> Acetaldehyde + Glycine. D-Threonine <=> Glycine + Acetaldehyde (R08195, EC 4.1.2.42). Catalysed by D-threonine aldolase: GT347_11700.
- LL-2,6-Diaminoheptanedioate <=> meso-2,6-Diaminoheptanedioate (R02735, EC 5.1.1.7). Catalysed by diaminopimelate epimerase: dapF (GT347_18160).
- meso-2,6-Diaminoheptanedioate => L-Lysine. meso-2,6-Diaminoheptanedioate <=> L-Lysine + CO2 (R00451, EC 4.1.1.20). Catalysed by diaminopimelate decarboxylase: lysA (GT347_09620).

Compounds on the reference map, across all species:
Pyruvate; L-Glutamate; 2-Oxoglutarate; Oxaloacetate; Glycine; L-Alanine; L-Lysine; L-Aspartate; L-Arginine; L-Glutamine; L-Serine; L-Methionine; L-Ornithine; L-Phenylalanine; Acetaldehyde; L-Cysteine; D-Alanine; Putrescine; L-Histidine; L-Proline; Phenylpyruvate; L-Threonine; D-Glutamate; D-Aspartate; 5-Aminopentanoate; 2,5-Dioxopentanoate; D-Ornithine; N-Acetyl-L-glutamate; LL-2,6-Diaminoheptanedioate; meso-2,6-Diaminoheptanedioate; UDP-N-acetylmuramoyl-L-alanyl-D-glutamate; D-Lysine; D-Serine; D-Proline; D-Arginine; D-Cysteine; D-Glutamine; D-Threonine; D-Methionine; D-Alanyl-D-alanine; 5-Amino-2-oxopentanoic acid; Hydroxyproline; 4-Methylthio-2-oxobutanoic acid; Bacitracin; Cadaverine; D-Lombricine; 5-Oxo-D-proline; D-Phenylalanine; N-Phospho-D-lombricine; 6-Amino-2-oxohexanoate; 2-Amino-4-oxopentanoic acid; cis-4-Hydroxy-D-proline; 1-Pyrroline-2-carboxylate; 5-Guanidino-2-oxopentanoate; 5-D-Glutamyl-D-glutamyl-peptide; (2R,4S)-2,4-Diaminopentanoate; O-D-Alanyl-poly(ribitol phosphate); 1-Pyrroline-4-hydroxy-2-carboxylate; D-Alanyl-alanyl-poly(glycerolphosphate); (2R,5S)-2,5-Diaminohexanoate; N-Acetyl-D-phenylalanine; 2-Amino-5-oxohexanoate; Linatine; 2-Oxo-4-hydroxy-5-aminovalerate; Pyrrole-2-carboxylate; D-Histidine; Staphylopine; (2S)-2-Amino-4-{[(1R)-1-carboxy-2-(1H-imidazol-4-yl)ethyl]amino}butanoate; N-Acetyl-D-glutamate

Name of this pathway: D-Amino acid metabolism - Xylophilus rhododendri
KEGG pathway xyk00470
Class: Metabolism > Metabolism of other amino acids

Related pathways:
- Glycolysis / Gluconeogenesis; Citrate cycle (TCA cycle); Alanine, aspartate and glutamate metabolism; Glycine, serine and threonine metabolism; Cysteine and methionine metabolism; Lysine biosynthesis; Lysine degradation; Arginine and proline metabolism; Histidine metabolism; Phenylalanine metabolism; Peptidoglycan biosynthesis; Pyruvate metabolism
